Glycerol degradation via glycerol kinase pathway in Algoriphagus halophilus

Class: Polyol metabolism. Proteins placed by automatic annotation (unreviewed entries).

Sub-pathway: sn-glycerol 3-phosphate from glycerol
Step 1 of 1: glycerol kinase (EC 2.7.1.30). Genes: glpK (SAMN05444394_4007, A0A1N6HUA8)
  glycerol + ATP = sn-glycerol 3-phosphate + ADP + H(+) [RHEA:21644]
